Inorganic nutrients metabolism

Organism: Quercus suber
Source: Plant Reactome R-QSU-5368291; GO: metabolic process (GO:0008152)

Inferred computationally, by protein orthology, from the curated rice pathway; names of forms and residue numbers follow that pathway's proteins.

Parent pathway: Metabolism and regulation
Sub-pathways:
- Ammonia assimilation cycle
- Cyanate degradation
- Nitrate assimilation
- Sulfate activation for sulfonation
- Thiosulfate disproportionation III (rhodanese)
- Response to iron deficiency

Participating genes (sub-pathways included) (36): gene-CFP56_01646, gene-CFP56_03531, gene-CFP56_07080, gene-CFP56_07109, gene-CFP56_17466, gene-CFP56_17467, gene-CFP56_19155, gene-CFP56_22927, gene-CFP56_23148, gene-CFP56_25090, gene-CFP56_25537, gene-CFP56_32745, gene-CFP56_35884, gene-CFP56_38484, gene-CFP56_38487, gene-CFP56_38601, gene-CFP56_38603, gene-CFP56_38605, gene-CFP56_42686, gene-CFP56_42981, gene-CFP56_42982, gene-CFP56_45699, gene-CFP56_46319, gene-CFP56_46325, gene-CFP56_47829, gene-CFP56_51373, gene-CFP56_51481, gene-CFP56_51928, gene-CFP56_51975, gene-CFP56_57294, gene-CFP56_59875, gene-CFP56_63264, gene-CFP56_65148, gene-CFP56_67913, gene-CFP56_72861, gene-CFP56_73365